# Amino sugar and nucleotide sugar metabolism - Trypanosoma brucei brucei
KEGG pathway tbr00520
Organism: Trypanosoma brucei brucei (Eukaryotes > Protists > Euglenozoa > Kinetoplasts)
The steps and any description are KEGG's general ones. This genome's genes are matched to them by orthology.
Class: Metabolism > Glycan biosynthesis and metabolism

UDP-GlcNAc biosynthesis, eukaryotes, Fru-6P => UDP-GlcNAc (module M00892, complete in this genome):
1) D-Fructose 6-phosphate => D-Glucosamine 6-phosphate. L-Glutamine + D-Fructose 6-phosphate <=> L-Glutamate + D-Glucosamine 6-phosphate (R00768, EC 2.6.1.16). Catalysed by glutamine---fructose-6-phosphate transaminase (isomerizing): Tb927.7.5560.
2) D-Glucosamine 6-phosphate => N-Acetyl-D-glucosamine 6-phosphate. Acetyl-CoA + D-Glucosamine 6-phosphate <=> CoA + N-Acetyl-D-glucosamine 6-phosphate (R02058, EC 2.3.1.4). Catalysed by glucosamine-phosphate N-acetyltransferase: Tb11.01.2886.
3) N-Acetyl-D-glucosamine 6-phosphate <=> N-Acetyl-alpha-D-glucosamine 1-phosphate (R08193, EC 5.4.2.3). Catalysed by phosphoacetylglucosamine mutase: Tb927.8.980.
4) N-Acetyl-alpha-D-glucosamine 1-phosphate => UDP-N-acetyl-alpha-D-glucosamine. UTP + N-Acetyl-alpha-D-glucosamine 1-phosphate <=> Diphosphate + UDP-N-acetyl-alpha-D-glucosamine (R00416, EC 2.7.7.23). Catalysed by UDP-N-acetylglucosamine/UDP-N-acetylgalactosamine diphosphorylase: Tb11.02.0120.

GDP-Man biosynthesis, Man => GDP-Man (module M01015, complete in this genome):
1) D-Mannose => D-Mannose 6-phosphate. ATP + D-Mannose <=> ADP + D-Mannose 6-phosphate (R01326, EC 2.7.1.1). Catalysed by hexokinase: Tb10.70.5800, Tb10.70.5820.
2) D-Mannose 6-phosphate <=> D-Mannose 1-phosphate (R01818, EC 5.4.2.8). Catalysed by phosphomannomutase: Tb10.70.0370.
3) D-Mannose 1-phosphate <=> GDP-mannose. GTP + D-Mannose 1-phosphate <=> Diphosphate + GDP-mannose (R00885, EC 2.7.7.13). Catalysed by mannose-1-phosphate guanylyltransferase: Tb927.8.2050.

UDP-Glc biosynthesis, Glc => UDP-Glc (module M00549, partly present):
1) alpha-D-Glucose => alpha-D-Glucose 6-phosphate. ATP + alpha-D-Glucose <=> ADP + alpha-D-Glucose 6-phosphate (R01786, EC 2.7.1.1). Catalysed by hexokinase: Tb10.70.5800, Tb10.70.5820.
2) alpha-D-Glucose 6-phosphate <=> D-Glucose 1-phosphate. Reaction R00959. No gene is listed for this step.
3) D-Glucose 1-phosphate <=> UDP-glucose. UTP + D-Glucose 1-phosphate <=> Diphosphate + UDP-glucose (R00289, EC 2.7.7.9). Catalysed by UTP--glucose-1-phosphate uridylyltransferase: Tb10.389.0330.

Further reactions:
N-Acetyl-alpha-D-galactosamine 1-phosphate <=> UDP-N-acetyl-D-galactosamine. UTP + N-Acetyl-alpha-D-galactosamine 1-phosphate <=> Diphosphate + UDP-N-acetyl-D-galactosamine (R10183, EC 2.7.7.83). Catalysed by UDP-N-acetylglucosamine/UDP-N-acetylgalactosamine diphosphorylase: Tb11.02.0120.
D-Fructose 6-phosphate <=> D-Mannose 6-phosphate. D-Mannose 6-phosphate <=> D-Fructose 6-phosphate (R00772, EC 5.3.1.8). Catalysed by mannose-6-phosphate isomerase: Tb11.01.6410.
UDP-glucose <=> UDP-alpha-D-galactose (R00291, EC 5.1.3.2). Catalysed by UDP-glucose 4-epimerase: Tb11.02.0330.
D-Glucosamine 6-phosphate => D-Fructose 6-phosphate. D-Glucosamine 6-phosphate + H2O <=> D-Fructose 6-phosphate + Ammonia (R00765, EC 3.5.99.6). Catalysed by glucosamine-6-phosphate deaminase: Tb11.01.8520.
D-Glucosamine => D-Glucosamine 6-phosphate. ATP + D-Glucosamine <=> ADP + D-Glucosamine 6-phosphate (R01961, EC 2.7.1.1). Catalysed by hexokinase: Tb10.70.5800, Tb10.70.5820.
alpha-D-Glucose 6-phosphate <=> beta-D-Fructose 6-phosphate (R02740, EC 5.3.1.9). Catalysed by glucose-6-phosphate isomerase: PGI (TB927.1.3830).
alpha-D-Glucose 6-phosphate <=> D-Fructose 6-phosphate (R13199, EC 5.3.1.9). Catalysed by glucose-6-phosphate isomerase: PGI.
D-Fructose => D-Fructose 6-phosphate. ATP + D-Fructose <=> ADP + D-Fructose 6-phosphate (R00760, EC 2.7.1.1). Catalysed by hexokinase: Tb10.70.5800, Tb10.70.5820.

Compounds on the reference map, across all species:
UDP-glucose; D-Glucose; UDP-N-acetyl-alpha-D-glucosamine; UDP-alpha-D-galactose; D-Fructose 6-phosphate; D-Fructose; GDP-mannose; D-Glucose 1-phosphate; N-Acetyl-D-glucosamine; D-Mannose; UDP-glucuronate; D-Xylose; UDP-D-xylose; D-Glucuronate; UDP-N-acetyl-D-galactosamine; D-Arabinose; L-Arabinose; alpha-D-Glucose; D-Mannose 6-phosphate; GDP-L-fucose; D-Glucosamine; D-Galacturonate; D-Glucosamine 6-phosphate; N-Acetyl-D-glucosamine 6-phosphate; GDP-glucose; alpha-D-Galactose 1-phosphate; Chitin; ADP-glucose; CDP-glucose; UDP-D-galacturonate; D-Mannose 1-phosphate; N-Acetyl-D-mannosamine; alpha-D-Glucose 6-phosphate; Pectin; Chitosan; dTDP-glucose; UDP-L-arabinose; GDP-D-mannuronate; alpha-D-Galactose; L-Fucose; UDP-N-acetylmuramate; N-Acetyl-D-galactosamine; UDP-N-acetyl-D-mannosamine; UDP-apiose; Chitobiose; D-Galactosamine; GDP-L-galactose; 1,4-beta-D-Xylan; Arabinan; N-Acetylmuramate; L-Fucose 1-phosphate; UDP-alpha-D-galactofuranose; alpha-D-Xylose 1-phosphate; beta-L-Arabinose 1-phosphate; 1-Phospho-alpha-D-galacturonate; N-Acetyl-D-mannosamine 6-phosphate; N-Acetyl-alpha-D-glucosamine 1-phosphate; UDP-N-acetyl-3-(1-carboxyvinyl)-D-glucosamine; D-Glucuronate 1-phosphate; D-Glucosaminide; alpha-D-Glucosamine 1-phosphate; N-Acetyl-D-galactosamine 6-phosphate; D-Galactosamine 6-phosphate; UDP-6-sulfoquinovose; GDP-L-gulose; alpha-D-Arabinopyranose 1-phosphate; N-Acetylmuramic acid 6-phosphate; GDP-D-arabinopyranose; N-Acetyl-alpha-D-galactosamine 1-phosphate; UDP-L-arabinofuranose; 1,6-Anhydro-N-acetyl-beta-muramate; N-Acetylmuramic acid alpha-1-phosphate; alpha-D-Galactosamine 1-phosphate

Modules complete in this genome:
UDP-GlcNAc biosynthesis, eukaryotes, Fru-6P => UDP-GlcNAc (M00892)
GDP-Man biosynthesis, Man => GDP-Man (M01015)
GDP-Man biosynthesis, Fru-6P => GDP-Man (M01000)

Related pathways:
Glycolysis / Gluconeogenesis; Pentose and glucuronate interconversions; Fructose and mannose metabolism; Galactose metabolism; Ascorbate and aldarate metabolism; Starch and sucrose metabolism; N-Glycan biosynthesis; Biosynthesis of various nucleotide sugars
